Ligand: csf3b
Organism: Danio rerio

Receptors in cell-cell communication lists:
- csf3r: listed by CellChatDB; CSF3 signalling; secreted signaling; KEGG: mmu04060